L-proline biosynthesis in Lichenibacterium ramalinae

Class: Amino-acid biosynthesis. Proteins placed by automatic annotation (unreviewed entries).

Sub-pathway: L-glutamate 5-semialdehyde from L-glutamate
Step 1 of 2: glutamate 5-kinase (EC 2.7.2.11). Genes: proB (D3272_06540, A0A4Q2REP0)
  L-glutamate + ATP = L-glutamyl 5-phosphate + ADP [RHEA:14877]
Step 2 of 2: glutamate-5-semialdehyde dehydrogenase (EC 1.2.1.41). Genes: proA (D3272_02510, A0A4V1RJ39)
  L-glutamate 5-semialdehyde + phosphate + NADP(+) = L-glutamyl 5-phosphate + NADPH + H(+) [RHEA:19541]

Sub-pathway: L-proline from L-glutamate 5-semialdehyde
Step 1 of 1: pyrroline-5-carboxylate reductase (EC 1.5.1.2). Genes: proC (D3272_02670, A0A4Q2RIX8)
  L-proline + NADP(+) = (S)-1-pyrroline-5-carboxylate + NADPH + 2 H(+) [RHEA:14109]
  L-proline + NAD(+) = (S)-1-pyrroline-5-carboxylate + NADH + 2 H(+) [RHEA:14105]
